Lipid IV(A) biosynthesis in Chitinophaga jiangningensis

Class: Glycolipid biosynthesis. Proteins placed by automatic annotation (unreviewed entries).

Sub-pathway: lipid IV(A) from (3R)-3-hydroxytetradecanoyl-[acyl-carrier-protein] and UDP-N-acetyl-alpha-D-glucosamine
Step 2 of 6: UDP-3-O-acyl-N-acetylglucosamine deacetylase (EC 3.5.1.108); 3-hydroxyacyl-[acyl-carrier-protein] dehydratase (EC 4.2.1.59). Genes: fabZ (SAMN05444266_10770, A0A1M7H5C9)
  a UDP-3-O-[(3R)-3-hydroxyacyl]-N-acetyl-alpha-D-glucosamine + H2O = a UDP-3-O-[(3R)-3-hydroxyacyl]-alpha-D-glucosamine + acetate [RHEA:67816]
  a (3R)-hydroxyacyl-[ACP] = a (2E)-enoyl-[ACP] + H2O [RHEA:13097]
Step 6 of 6: tetraacyldisaccharide 4'-kinase (EC 2.7.1.130). Genes: lpxK (SAMN05444266_11576, A0A1M7N075)
  a lipid A disaccharide + ATP = a lipid IVA + ADP + H(+) [RHEA:67840]
